Organism: Cohnella luojiensis. Proteins placed by automatic annotation (unreviewed entries).

Sub-pathway: ppGpp from GTP
Step 1 of 2: GTP diphosphokinase (EC 2.7.6.5). Genes: E2980_02830 (A0A4Y8MAX1)
  GTP + ATP = guanosine 3'-diphosphate 5'-triphosphate + AMP [RHEA:22088]

Not placed at a step:
Other members. Genes: E2980_14840 (A0A4Y8LUB3), E2980_03090 (A0A4Y8M747)

Pathway: ppGpp biosynthesis (purine metabolism) in Cohnella luojiensis.
